Translation factors in Gynuella sunshinyii YC6258

Genome GCF_000940805.1 (Gammaproteobacteria); 12 of 21 orthologous groups present.

- SUI1, Translation initiation factor 1 (eIF-1/SUI1) (COG0023): YC6258_RS14390 (WP_044617598.1, 126 aa)
- TufA, Translation elongation factor EF-Tu, a GTPase (COG0050): YC6258_RS25095 (WP_044619316.1, 397 aa)
- Pth, Peptidyl-tRNA hydrolase (COG0193; EC 3.1.1.29): YC6258_RS19610 (WP_044618421.1, 196 aa)
- PrfA, Protein chain release factor RF1 (COG0216): YC6258_RS19575 (WP_044618415.1, 362 aa)
- Efp, Translation elongation factor P (EF-P)/translation initiation factor 5A (eIF-5A) (COG0231): YC6258_RS10370 (WP_044616924.1, 191 aa), YC6258_RS21190 (WP_044618685.1, 188 aa)
- Tsf, Translation elongation factor EF-Ts (COG0264): YC6258_RS11755 (WP_044617163.1, 289 aa)
- InfC, Translation initiation factor IF-3 (COG0290): YC6258_RS14115 (WP_082070724.1, 181 aa)
- InfA, Translation initiation factor IF-1 (COG0361): YC6258_RS15055 (WP_044617713.1, 72 aa)
- FusA, Translation elongation factor EF-G, a GTPase (COG0480): YC6258_RS25035 (WP_044619305.1, 699 aa)
- InfB, Translation initiation factor IF-2, a GTPase (COG0532): YC6258_RS23575 (WP_044619058.1, 901 aa)
- PrfB, Protein chain release factor PrfB (COG1186): YC6258_RS05615 (WP_044616160.1, 137 aa), YC6258_RS18600 (WP_144407693.1, 364 aa)
- PrfC, Peptide chain release factor RF-3 (COG4108): YC6258_RS08470 (WP_044616613.1, 528 aa)
Not found in this genome: SUI2 (COG1093), GCD2 (COG1184), eRF1 (COG1503), GCD7 (COG1601), TIF6 (COG1976), EFB1 (COG2092), SelB (COG3276), TEF1 (COG5256), GCD11 (COG5257)
